Glycerol degradation via glycerol kinase pathway in Talaromyces atroroseus

Class: Polyol metabolism. Proteins placed by automatic annotation (unreviewed entries).

Other members. Genes: UA08_03420 (A0A225AHF8), UA08_04692 (A0A225AS50)
